Organism: Saccharum spontaneum
Source: MapMan bin assignment (PLAZA 5.0)

Genes assigned to this bin (6):
Sspon.01G0039070-1B, Sspon.01G0039070-2C, Sspon.01G0039070-3D, Sspon.01G0039080-1B, Sspon.02G0040900-1B, Sspon.02G0040900-2C

MapMan bin: External stimuli response > toxic compounds > arsenic > glutathione-mediated detoxification > class lambda glutathione S-transferase
Identifier: 26.7.2.3.2
Parent bin: External stimuli response > toxic compounds > arsenic > glutathione-mediated detoxification
